Organism: Tetrapyrgos nigripes. Proteins placed by automatic annotation (unreviewed entries).

Other members. Genes: D9758_010007 (A0A8H5FSI7)

Pathway: GDP-L-fucose biosynthesis via de novo pathway (nucleotide-sugar biosynthesis) in Tetrapyrgos nigripes.
